Organism: Deefgea piscis. Proteins placed by automatic annotation (unreviewed entries).

Sub-pathway: D-alanine from L-alanine
Step 1 of 1: alanine racemase (EC 5.1.1.1). Genes: alr (HQN60_09350, A0A6M8SS33)
  L-alanine = D-alanine [RHEA:20249]

Pathway: D-alanine biosynthesis (amino-acid biosynthesis) in Deefgea piscis.
